DUMP biosynthesis in Niveibacterium umoris

Class: Pyrimidine metabolism. Proteins placed by automatic annotation (unreviewed entries).

Sub-pathway: dUMP from dCTP (dUTP route)
Step 1 of 2: dCTP deaminase (EC 3.5.4.13). Genes: dcd (GGR36_001814, A0A840BNT5)
  dCTP + H2O + H(+) = dUTP + NH4(+) [RHEA:22680]
Step 2 of 2: dUTP diphosphatase (EC 3.6.1.23). Genes: dut (GGR36_001572, A0A840BIU3)
  dUTP + H2O = dUMP + diphosphate + H(+) [RHEA:10248]
